Arginine biosynthesis in Filifactor alocis ATCC 35896

Genome GCF_000163895.2 (Clostridia); 4 of 12 orthologous groups present.

- ArgJ, Glutamate N-acetyltransferase (ornithine transacetylase) (COG1364; EC 2.3.1.1;EC 2.3.1.35): HMPREF0389_RS03790 (WP_014262375.1, 408 aa)
- ArgB, N-acetylglutamate kinase (COG0548; EC 2.7.2.8): HMPREF0389_RS03785 (WP_014262374.1, 293 aa)
- ArgC, N-acetyl-gamma-glutamylphosphate reductase (COG0002; EC 1.2.1.38): HMPREF0389_RS03795 (WP_014262376.1, 349 aa)
- ArgD, Acetylornithine aminotransferase (COG4992; EC 2.6.1.11;EC 2.6.1.17): HMPREF0389_RS03780 (WP_014262373.1, 404 aa)
Not found in this genome: ArgA (COG1246), ArgD (COG0160), ArgE (COG0624), CarA (COG0505), CarB (COG0458), ArgF (COG0078), ArgG (COG0137), ArgH (COG0165)
